MapMan bin: Chromatin organisation > nucleosome remodeling > ISWI chromatin remodeling complexes
Species: Durio zibethinus
Database: MapMan bin assignment (PLAZA 5.0)
Identifier: 12.4.2
Parent bin: Chromatin organisation > nucleosome remodeling
Child terms with annotated genes: Chromatin organisation > nucleosome remodeling > ISWI chromatin remodeling complexes > shared ATPase component (CHR11/CHR17) (2); Chromatin organisation > nucleosome remodeling > ISWI chromatin remodeling complexes > ISWI-CDM complex (4); Chromatin organisation > nucleosome remodeling > ISWI chromatin remodeling complexes > ISWI-CRA complex (9); Chromatin organisation > nucleosome remodeling > ISWI chromatin remodeling complexes > ISWI-CDD complex (7)

Chromatin organisation > nucleosome remodeling > ISWI chromatin remodeling complexes > shared ATPase component (CHR11/CHR17) (2):
Duzib151G0745 Duzib052G0958

Chromatin organisation > nucleosome remodeling > ISWI chromatin remodeling complexes > ISWI-CDM complex (4):
Duzib150G1138, Duzib248G0280, Duzib168G0874, Duzib168G2332

Chromatin organisation > nucleosome remodeling > ISWI chromatin remodeling complexes > ISWI-CRA complex (9):
Duzib133G0487, Duzib150G0120, Duzib160G0499, Duzib211G0612, Duzib138G0093, Duzib187G1712, Duzib235G0176, Duzib132G0536, Duzib168G0770

Chromatin organisation > nucleosome remodeling > ISWI chromatin remodeling complexes > ISWI-CDD complex (7):
Duzib068G0454, Duzib084G0571, Duzib138G1604, Duzib147G1025, Duzib168G0545, Duzib205G0005, Duzib205G2032
